Starch and sucrose metabolism - Neptunomonas concharum
KEGG pathway ncu00500
Organism: Neptunomonas concharum (Prokaryotes > Bacteria > other Gammaproteobacteria > Neptunomonas)
Derived from the reference map by orthology, which does not show that the pathway is active here.
Class: Metabolism > Carbohydrate metabolism

## Reactions
- D-Glucose 1-phosphate => UDP-glucose. UTP + D-Glucose 1-phosphate <=> Diphosphate + UDP-glucose (R00289, EC 2.7.7.9). Catalysed by UTP--glucose-1-phosphate uridylyltransferase: galU (F0U83_04350).
- D-Glucose 1-phosphate <=> D-Glucose 6-phosphate (R08639, EC 5.4.2.2). Catalysed by phosphoglucomutase: F0U83_09375; phosphomannomutase / phosphoglucomutase: F0U83_14840.
- D-Glucose 6-phosphate <=> D-Fructose 6-phosphate (R00771, EC 5.3.1.9). Catalysed by glucose-6-phosphate isomerase: F0U83_04345.
